One subsystem of EMBL GEMs Thiocapsa marina 5811, a genome-scale metabolic model of Thiocapsa marina 5811: 109 reactions and 41 genes.
The model file names no subsystems; reactions are grouped by the subsystem or pathway that their identifiers have in BiGG, VMH, KEGG or MetaCyc, so a group may be only a fragment of its pathway.

reaction | equation | compartment | EC | gene rule | PMID
2-Acyl-sn-glycero-3-phosphoethanolamine (n-C12:0) transporter via facilitated diffusion (periplasm) | 2-Acyl-sn-glycero-3-phosphoethanolamine (n-C12:0) [periplasm] → 2-Acyl-sn-glycero-3-phosphoethanolamine (n-C12:0) [cytosol] | several | - | - | -
2-Acyl-sn-glycero-3-phosphoethanolamine (n-C14:0) transporter via facilitated diffusion (periplasm) | 2-Acyl-sn-glycero-3-phosphoethanolamine (n-C14:0) [periplasm] → 2-Acyl-sn-glycero-3-phosphoethanolamine (n-C14:0) [cytosol] | several | - | - | -
2-Acyl-sn-glycero-3-phosphoethanolamine (n-C14:1) transporter via facilitated diffusion (periplasm) | 2-Acyl-sn-glycero-3-phosphoethanolamine (n-C14:1) [periplasm] → 2-Acyl-sn-glycero-3-phosphoethanolamine (n-C14:1) [cytosol] | several | - | - | -
2-Acyl-sn-glycero-3-phosphoethanolamine (n-C16:0) transporter via facilitated diffusion (periplasm) | 2-Acyl-sn-glycero-3-phosphoethanolamine (n-C16:0) [periplasm] → 2-Acyl-sn-glycero-3-phosphoethanolamine (n-C16:0) [cytosol] | several | - | - | -
2-Acyl-sn-glycero-3-phosphoethanolamine (n-C16:1) transporter via facilitated diffusion (periplasm) | 2-Acyl-sn-glycero-3-phosphoethanolamine (n-C16:1) [periplasm] → 2-Acyl-sn-glycero-3-phosphoethanolamine (n-C16:1) [cytosol] | several | - | - | -
2-Acyl-sn-glycero-3-phosphoethanolamine (n-C18:0) transporter via facilitated diffusion (periplasm) | 2-Acyl-sn-glycero-3-phosphoethanolamine (n-C18:0) [periplasm] → 2-Acyl-sn-glycero-3-phosphoethanolamine (n-C18:0) [cytosol] | several | - | - | -
2-Acyl-sn-glycero-3-phosphoethanolamine (n-C18:1) transporter via facilitated diffusion (periplasm) | 2-Acyl-sn-glycero-3-phosphoethanolamine (n-C18:1) [periplasm] → 2-Acyl-sn-glycero-3-phosphoethanolamine (n-C18:1) [cytosol] | several | - | - | -
2-Acyl-sn-glycero-3-phosphoglycerol (n-C12:0) transporter via facilitated diffusion (periplasm) | 2-Acyl-sn-glycero-3-phosphoglycerol (n-C12:0) [periplasm] → 2-Acyl-sn-glycero-3-phosphoglycerol (n-C12:0) [cytosol] | several | - | - | -
2-Acyl-sn-glycero-3-phosphoglycerol (n-C14:0) transporter via facilitated diffusion (periplasm) | 2-Acyl-sn-glycero-3-phosphoglycerol (n-C14:0) [periplasm] → 2-Acyl-sn-glycero-3-phosphoglycerol (n-C14:0) [cytosol] | several | - | - | -
2-Acyl-sn-glycero-3-phosphoglycerol (n-C14:1) transporter via facilitated diffusion (periplasm) | 2-Acyl-sn-glycero-3-phosphoglycerol (n-C14:1) [periplasm] → 2-Acyl-sn-glycero-3-phosphoglycerol (n-C14:1) [cytosol] | several | - | - | -
2-Acyl-sn-glycero-3-phosphoglycerol (n-C16:0) transporter via facilitated diffusion (periplasm) | 2-Acyl-sn-glycero-3-phosphoglycerol (n-C16:0) [periplasm] → 2-Acyl-sn-glycero-3-phosphoglycerol (n-C16:0) [cytosol] | several | - | - | -
2-Acyl-sn-glycero-3-phosphoglycerol (n-C16:1) transporter via facilitated diffusion (periplasm) | 2-Acyl-sn-glycero-3-phosphoglycerol (n-C16:1) [periplasm] → 2-Acyl-sn-glycero-3-phosphoglycerol (n-C16:1) [cytosol] | several | - | - | -
2-Acyl-sn-glycero-3-phosphoglycerol (n-C18:0) transporter via facilitated diffusion (periplasm) | 2-Acyl-sn-glycero-3-phosphoglycerol (n-C18:0) [periplasm] → 2-Acyl-sn-glycero-3-phosphoglycerol (n-C18:0) [cytosol] | several | - | - | -
2-Acyl-sn-glycero-3-phosphoglycerol (n-C18:1) transporter via facilitated diffusion (periplasm) | 2-Acyl-sn-glycero-3-phosphoglycerol (n-C18:1) [periplasm] → 2-Acyl-sn-glycero-3-phosphoglycerol (n-C18:1) [cytosol] | several | - | - | -
H+/Isovalerate symport (periplasm) | H+ [periplasm] + 3-Methylbutanoic acid [periplasm] → H+ [cytosol] + 3-Methylbutanoic acid [cytosol] | several | - | WP_007195237.1 | -
Na+/Isovalerate symport (periplasm) | Sodium [periplasm] + 3-Methylbutanoic acid [periplasm] → Sodium [cytosol] + 3-Methylbutanoic acid [cytosol] | several | - | WP_007195237.1 | -
3OXOADPt LPAREN pp RPAREN | H+ [periplasm] + 3-Oxoadipate [periplasm] ⇌ H+ [cytosol] + 3-Oxoadipate [cytosol] | several | - | - | -
4 hydroxyphenylacetate transport in via proton symport periplasm | H+ [periplasm] + 4-Hydroxyphenylacetate [periplasm] → H+ [cytosol] + 4-Hydroxyphenylacetate [cytosol] | several | - | - | -
Acetate reversible transport via proton symport (periplasm) | Acetate [periplasm] + H+ [periplasm] ⇌ Acetate [cytosol] + H+ [cytosol] | several | - | WP_007195237.1 | -
Na+/Acetate symport (periplasm) | Acetate [periplasm] + Sodium [periplasm] ⇌ Acetate [cytosol] + Sodium [cytosol] | several | - | WP_007195237.1 or WP_007195452.1 | -
D-alanyl-D-alanine (DalaDala) transport via ABC system (periplasm) | ATP [cytosol] + H2O [cytosol] + D-Alanyl-D-alanine [periplasm] → ADP [cytosol] + D-Alanyl-D-alanine [cytosol] + H+ [cytosol] + Phosphate [cytosol] | several | - | - | -
L-arabinose transport via proton symport (periplasm) | L-Arabinose [periplasm] + H+ [periplasm] ⇌ L-Arabinose [cytosol] + H+ [cytosol] | several | - | WP_083829217.1 | -
Arginine/ornithine antiporter (periplasm) | Ornithine [cytosol] + L-Arginine [periplasm] ⇌ L-Arginine [cytosol] + Ornithine [periplasm] | several | - | WP_007193686.1 | -
L-aspartate transport in via proton symport (periplasm) | L-Aspartate [periplasm] + H+ [periplasm] → L-Aspartate [cytosol] + H+ [cytosol] | several | - | WP_040730506.1 | -
Butyrate transport via proton symport, reversible (periplasm) | Butyrate (n-C4:0) [periplasm] + H+ [periplasm] ⇌ Butyrate (n-C4:0) [cytosol] + H+ [cytosol] | several | - | WP_007195237.1 | -
Butyrate transport via sodium symport (periplasm) | Butyrate (n-C4:0) [periplasm] + Sodium [periplasm] → Butyrate (n-C4:0) [cytosol] + Sodium [cytosol] | several | - | WP_007195237.1 | -
Calcium transport via ABC system (periplasm) | ATP [cytosol] + H2O [cytosol] + Calcium [periplasm] → ADP [cytosol] + Calcium [cytosol] + H+ [cytosol] + Phosphate [cytosol] | several | 3.6.3.8 | WP_007193482.1 or WP_007195265.1 | -
Catechol transport via diffusion   periplasm | Catechol [periplasm] ⇌ Catechol [cytosol] | several | - | - | -
L-Cysteinylglycine (Cys-Gly) transport via ABC system (periplasm) | ATP [cytosol] + H2O [cytosol] + Cys-Gly [periplasm] → ADP [cytosol] + Cys-Gly [cytosol] + H+ [cytosol] + Phosphate [cytosol] | several | - | - | -
Choline transport via proton symport (periplasm) | Choline [periplasm] + H+ [periplasm] → Choline [cytosol] + H+ [cytosol] | several | - | WP_007194029.1 | -
CO2 transporter via diffusion (periplasm) | CO2 [periplasm] ⇌ CO2 [cytosol] | several | - | none (spontaneous) | -
P-cresol transport out via proton antiport (periplasm) | P-Cresol [cytosol] + H+ [periplasm] → H+ [cytosol] + P-Cresol [periplasm] | several | - | - | -
D-arabinose transport via proton symport (periplasm) | H+ [periplasm] + D Arabinose [periplasm] → H+ [cytosol] + D Arabinose [cytosol] | several | - | WP_007192916.1 or WP_083829217.1 | -
Ethanolamine transport in via proton symport | Ethanolamine [periplasm] + H+ [periplasm] → Ethanolamine [cytosol] + H+ [cytosol] | several | - | - | -
Ethanol reversible transport via diffusion (periplasm) | Ethanol [periplasm] ⇌ Ethanol [cytosol] | several | - | none (spontaneous) | -
Fatty-acid--CoA ligase (isobutanoate transport via vectoral Co-A coupling) | ATP [cytosol] + CoA [cytosol] + H+ [periplasm] + Isobutyrate [periplasm] → AMP [cytosol] + H+ [cytosol] + Diphosphate [cytosol] + Isobutyryl-CoA [cytosol] | several | - | WP_007192856.1 | -
Fatty-acid--CoA ligase (butanoate transport via vectoral Co-A coupling) | ATP [cytosol] + CoA [cytosol] + Butyrate (n-C4:0) [periplasm] + H+ [periplasm] → AMP [cytosol] + Butanoyl-CoA [cytosol] + H+ [cytosol] + Diphosphate [cytosol] | several | - | WP_007192856.1 | -
Fatty-acid--CoA ligase (isovalerate transport via vectoral Co-A coupling) | ATP [cytosol] + CoA [cytosol] + H+ [periplasm] + 3-Methylbutanoic acid [periplasm] → AMP [cytosol] + H+ [cytosol] + Diphosphate [cytosol] + Isovaleryl-CoA [cytosol] | several | - | WP_007192856.1 | -
Iron (III) transport via ABC system (GTP) (periplasm) | GTP [cytosol] + H2O [cytosol] + Fe3+ [periplasm] → Fe3+ [cytosol] + GDP [cytosol] + H+ [cytosol] + Phosphate [cytosol] | several | - | WP_007194490.1 | -
Ferrioxamine E fe transport via ABC system periplasm | ATP [cytosol] + H2O [cytosol] + Ferrioxamine-E-fe [periplasm] → ADP [cytosol] + H+ [cytosol] + Phosphate [cytosol] + Ferrioxamine-E-fe [cytosol] | several | - | - | -
Ferrioxamine E facilitated transport periplasm | Ferrioxamine-E [periplasm] ⇌ Ferrioxamine-E [cytosol] | several | - | - | -
Sn-glycerol-3-phosphocholine transport via ABC system (periplasm) | ATP [cytosol] + H2O [cytosol] + Sn-Glycero-3-phosphocholine [periplasm] → ADP [cytosol] + Sn-Glycero-3-phosphocholine [cytosol] + H+ [cytosol] + Phosphate [cytosol] | several | - | - | -
Sn-glycerol-3-phosphoglycerol transport via ABC system (periplasm) | ATP [cytosol] + H2O [cytosol] + Glycerophosphoglycerol [periplasm] → ADP [cytosol] + Glycerophosphoglycerol [cytosol] + H+ [cytosol] + Phosphate [cytosol] | several | - | - | -
Sn-glycerol-3-phosphoethanolamine transport via ABC system (periplasm) | ATP [cytosol] + H2O [cytosol] + Sn-Glycero-3-phospho-1-inositol [periplasm] → ADP [cytosol] + Sn-Glycero-3-phospho-1-inositol [cytosol] + H+ [cytosol] + Phosphate [cytosol] | several | - | - | -
Sn-glycerol-3-phosphoserine transport via ABC system (periplasm) | ATP [cytosol] + H2O [cytosol] + Glycerophosphoserine [periplasm] → ADP [cytosol] + Glycerophosphoserine [cytosol] + H+ [cytosol] + Phosphate [cytosol] | several | - | - | -
L-glutamate transport via proton symport, reversible (periplasm) | L-Glutamate [periplasm] + H+ [periplasm] ⇌ L-Glutamate [cytosol] + H+ [cytosol] | several | - | WP_040730506.1 | -
Na+/glutamate symport (periplasm) | L-Glutamate [periplasm] + Sodium [periplasm] → L-Glutamate [cytosol] + Sodium [cytosol] | several | - | WP_007191534.1 or WP_007192204.1 | -
Glycerol-3-phosphate : phosphate antiporter (periplasm) | Phosphate [cytosol] + Glycerol 3-phosphate [periplasm] → Glycerol 3-phosphate [cytosol] + Phosphate [periplasm] | several | - | - | -
Glycolate transport via proton symport, reversible (periplasm) | Glycolate [periplasm] + H+ [periplasm] ⇌ Glycolate [cytosol] + H+ [cytosol] | several | - | - | -
Glycolate transport via sodium symport (periplasm) | Glycolate [periplasm] + Sodium [periplasm] → Glycolate [cytosol] + Sodium [cytosol] | several | - | WP_007195452.1 | -
Glycerol transport via channel (periplasm) | Glycerol [cytosol] ⇌ Glycerol [periplasm] | several | - | none (spontaneous) | -
Glutathione export via ABC system (cytoplasm to periplasm) | ATP [cytosol] + Reduced glutathione [cytosol] + H2O [cytosol] → ADP [cytosol] + H+ [cytosol] + Phosphate [cytosol] + Reduced glutathione [periplasm] | several | - | WP_007192410.1 | -
Guanine transport via diffusion (periplasm) | Guanine [periplasm] ⇌ Guanine [cytosol] | several | - | - | -
Bicarbonate transport (Na/HCO3 cotransport periplasme) | Sodium [periplasm] + Bicarbonate [periplasm] → Bicarbonate [cytosol] + Sodium [cytosol] | several | - | WP_007194431.1 or WP_007195597.1 | -
H2O transport via diffusion (periplasm) | H2O [periplasm] ⇌ H2O [cytosol] | several | - | WP_007195118.1 (can also be spontaneous) | -
Hydrogen transport diffusion (periplasm) | H2 [periplasm] ⇌ H2 [cytosol] | several | - | none (spontaneous) | -
KDO(2)-lipid IV A transport via ABC system (periplasm) | ATP [cytosol] + H2O [cytosol] + KDO(2)-lipid IV(A) [cytosol] → ADP [cytosol] + H+ [cytosol] + Phosphate [cytosol] + KDO(2)-lipid IV(A) [periplasm] | several | - | WP_007191227.1 or WP_007192054.1 | -
Methanol reversible transport via diffusion (periplasm) | Methanol [periplasm] ⇌ Methanol [cytosol] | several | - | none (spontaneous) | -
Phosphatidate transport via ABC system (n-C12:0, periplasm) | ATP [cytosol] + H2O [cytosol] + 1,2-didodecanoyl-sn-glycerol 3-phosphate [cytosol] → ADP [cytosol] + H+ [cytosol] + Phosphate [cytosol] + 1,2-didodecanoyl-sn-glycerol 3-phosphate [periplasm] | several | - | WP_007191227.1 or WP_007192054.1 | -
Phosphatidate transport via ABC system (n-C14:0, periplasm) | ATP [cytosol] + H2O [cytosol] + 1,2-ditetradecanoyl-sn-glycerol 3-phosphate [cytosol] → ADP [cytosol] + H+ [cytosol] + Phosphate [cytosol] + 1,2-ditetradecanoyl-sn-glycerol 3-phosphate [periplasm] | several | - | WP_007191227.1 or WP_007192054.1 | -
Phosphatidate transport via ABC system (n-C14:1, periplasm) | ATP [cytosol] + H2O [cytosol] + 1,2-ditetradec-7-enoyl-sn-glycerol 3-phosphate [cytosol] → ADP [cytosol] + H+ [cytosol] + Phosphate [cytosol] + 1,2-ditetradec-7-enoyl-sn-glycerol 3-phosphate [periplasm] | several | - | WP_007191227.1 or WP_007192054.1 | -
Phosphatidate transport via ABC system (n-C16:0, periplasm) | ATP [cytosol] + H2O [cytosol] + 1,2-dihexadecanoyl-sn-glycerol 3-phosphate [cytosol] → ADP [cytosol] + H+ [cytosol] + Phosphate [cytosol] + 1,2-dihexadecanoyl-sn-glycerol 3-phosphate [periplasm] | several | - | WP_007191227.1 or WP_007192054.1 | -
Phosphatidate transport via ABC system (n-C16:1, periplasm) | ATP [cytosol] + H2O [cytosol] + 1,2-dihexadec-9-enoyl-sn-glycerol 3-phosphate [cytosol] → ADP [cytosol] + H+ [cytosol] + Phosphate [cytosol] + 1,2-dihexadec-9-enoyl-sn-glycerol 3-phosphate [periplasm] | several | - | WP_007191227.1 or WP_007192054.1 | -
Phosphatidate transport via ABC system (n-C18:0, periplasm) | ATP [cytosol] + H2O [cytosol] + 1,2-dioctadecanoyl-sn-glycerol 3-phosphate [cytosol] → ADP [cytosol] + H+ [cytosol] + Phosphate [cytosol] + 1,2-dioctadecanoyl-sn-glycerol 3-phosphate [periplasm] | several | - | WP_007191227.1 or WP_007192054.1 | -
Phosphatidate transport via ABC system (n-C18:1, periplasm) | ATP [cytosol] + H2O [cytosol] + 1,2-dioctadec-11-enoyl-sn-glycerol 3-phosphate [cytosol] → ADP [cytosol] + H+ [cytosol] + Phosphate [cytosol] + 1,2-dioctadec-11-enoyl-sn-glycerol 3-phosphate [periplasm] | several | - | WP_007191227.1 or WP_007192054.1 | -
Phenylacetic acid transport via sodium symport MSF | Sodium [periplasm] + Phenylacetic acid [periplasm] ⇌ Sodium [cytosol] + Phenylacetic acid [cytosol] | several | - | WP_007195452.1 | -
Phosphatidylethanolamine transport via ABC system (n-C12:0, periplasm) | ATP [cytosol] + H2O [cytosol] + Phosphatidylethanolamine (didodecanoyl, n-C12:0) [cytosol] → ADP [cytosol] + H+ [cytosol] + Phosphate [cytosol] + Phosphatidylethanolamine (didodecanoyl, n-C12:0) [periplasm] | several | - | WP_007191227.1 or WP_007192054.1 | -
Phosphatidylethanolamine transport via ABC system (n-C14:0, periplasm) | ATP [cytosol] + H2O [cytosol] + Phosphatidylethanolamine (ditetradecanoyl, n-C14:0) [cytosol] → ADP [cytosol] + H+ [cytosol] + Phosphate [cytosol] + Phosphatidylethanolamine (ditetradecanoyl, n-C14:0) [periplasm] | several | - | WP_007191227.1 or WP_007192054.1 | -
Phosphatidylethanolamine transport via ABC system (n-C14:1, periplasm) | ATP [cytosol] + H2O [cytosol] + Phosphatidylethanolamine (ditetradec-7-enoyl, n-C14:1) [cytosol] → ADP [cytosol] + H+ [cytosol] + Phosphate [cytosol] + Phosphatidylethanolamine (ditetradec-7-enoyl, n-C14:1) [periplasm] | several | - | WP_007191227.1 or WP_007192054.1 | -
Phosphatidylethanolamine transport via ABC system (n-C16:0, periplasm) | ATP [cytosol] + H2O [cytosol] + Phosphatidylethanolamine (dihexadecanoyl, n-C16:0) [cytosol] → ADP [cytosol] + H+ [cytosol] + Phosphate [cytosol] + Phosphatidylethanolamine (dihexadecanoyl, n-C16:0) [periplasm] | several | - | WP_007191227.1 or WP_007192054.1 | -
Phosphatidylethanolamine transport via ABC system (n-C16:1, periplasm) | ATP [cytosol] + H2O [cytosol] + Phosphatidylethanolamine (dihexadec-9enoyl, n-C16:1) [cytosol] → ADP [cytosol] + H+ [cytosol] + Phosphate [cytosol] + Phosphatidylethanolamine (dihexadec-9enoyl, n-C16:1) [periplasm] | several | - | WP_007191227.1 or WP_007192054.1 | -
Phosphatidylethanolamine transport via ABC system (n-C18:0, periplasm) | ATP [cytosol] + H2O [cytosol] + Phosphatidylethanolamine (dioctadecanoyl, n-C18:0) [cytosol] → ADP [cytosol] + H+ [cytosol] + Phosphate [cytosol] + Phosphatidylethanolamine (dioctadecanoyl, n-C18:0) [periplasm] | several | - | WP_007191227.1 or WP_007192054.1 | -
Phosphatidylethanolamine transport via ABC system (n-C18:1, periplasm) | ATP [cytosol] + H2O [cytosol] + Phosphatidylethanolamine (dioctadec-11-enoyl, n-C18:1) [cytosol] → ADP [cytosol] + H+ [cytosol] + Phosphate [cytosol] + Phosphatidylethanolamine (dioctadec-11-enoyl, n-C18:1) [periplasm] | several | - | WP_007191227.1 or WP_007192054.1 | -
Phosphatidylglycerol transport via ABC system (n-C12:0, periplasm) | ATP [cytosol] + H2O [cytosol] + Phosphatidylglycerol (didodecanoyl, n-C12:0) [cytosol] → ADP [cytosol] + H+ [cytosol] + Phosphate [cytosol] + Phosphatidylglycerol (didodecanoyl, n-C12:0) [periplasm] | several | - | WP_007191227.1 or WP_007192054.1 | -
Phosphatidylglycerol transport via ABC system (n-C14:0, periplasm) | ATP [cytosol] + H2O [cytosol] + Phosphatidylglycerol (ditetradecanoyl, n-C14:0) [cytosol] → ADP [cytosol] + H+ [cytosol] + Phosphate [cytosol] + Phosphatidylglycerol (ditetradecanoyl, n-C14:0) [periplasm] | several | - | WP_007191227.1 or WP_007192054.1 | -
Phosphatidylglycerol transport via ABC system (n-C14:1, periplasm) | ATP [cytosol] + H2O [cytosol] + Phosphatidylglycerol (ditetradec-7-enoyl, n-C14:1) [cytosol] → ADP [cytosol] + H+ [cytosol] + Phosphate [cytosol] + Phosphatidylglycerol (ditetradec-7-enoyl, n-C14:1) [periplasm] | several | - | WP_007191227.1 or WP_007192054.1 | -
Phosphatidylglycerol transport via ABC system (n-C16:0, periplasm) | ATP [cytosol] + H2O [cytosol] + Phosphatidylglycerol (dihexadecanoyl, n-C16:0) [cytosol] → ADP [cytosol] + H+ [cytosol] + Phosphate [cytosol] + Phosphatidylglycerol (dihexadecanoyl, n-C16:0) [periplasm] | several | - | WP_007191227.1 or WP_007192054.1 | -
Phosphatidylglycerol transport via ABC system (n-C16:1, periplasm) | ATP [cytosol] + H2O [cytosol] + Phosphatidylglycerol (dihexadec-9-enoyl, n-C16:1) [cytosol] → ADP [cytosol] + H+ [cytosol] + Phosphate [cytosol] + Phosphatidylglycerol (dihexadec-9-enoyl, n-C16:1) [periplasm] | several | - | WP_007191227.1 or WP_007192054.1 | -
Phosphatidylglycerol transport via ABC system (n-C18:0, periplasm) | ATP [cytosol] + H2O [cytosol] + Phosphatidylglycerol (dioctadecanoyl, n-C18:0) [cytosol] → ADP [cytosol] + H+ [cytosol] + Phosphate [cytosol] + Phosphatidylglycerol (dioctadecanoyl, n-C18:0) [periplasm] | several | - | WP_007191227.1 or WP_007192054.1 | -
Phosphatidylglycerol transport via ABC system (n-C18:1, periplasm) | ATP [cytosol] + H2O [cytosol] + Phosphatidylglycerol (dioctadec-11-enoyl, n-C18:1) [cytosol] → ADP [cytosol] + H+ [cytosol] + Phosphate [cytosol] + Phosphatidylglycerol (dioctadec-11-enoyl, n-C18:1) [periplasm] | several | - | WP_007191227.1 or WP_007192054.1 | -
Phosphatidylglycerophosphate transport via ABC system (n-C12:0, periplasm) | ATP [cytosol] + H2O [cytosol] + Phosphatidylglycerophosphate (didodecanoyl, n-C12:0) [cytosol] → ADP [cytosol] + H+ [cytosol] + Phosphate [cytosol] + Phosphatidylglycerophosphate (didodecanoyl, n-C12:0) [periplasm] | several | - | WP_007191227.1 or WP_007192054.1 | -
Phosphatidylglycerophosphate transport via ABC system (n-C14:0, periplasm) | ATP [cytosol] + H2O [cytosol] + Phosphatidylglycerophosphate (ditetradecanoyl, n-C14:0) [cytosol] → ADP [cytosol] + H+ [cytosol] + Phosphate [cytosol] + Phosphatidylglycerophosphate (ditetradecanoyl, n-C14:0) [periplasm] | several | - | WP_007191227.1 or WP_007192054.1 | -
Phosphatidylglycerophosphate transport via ABC system (n-C14:1, periplasm) | ATP [cytosol] + H2O [cytosol] + Phosphatidylglycerophosphate (ditetradec-7-enoyl, n-C14:1) [cytosol] → ADP [cytosol] + H+ [cytosol] + Phosphate [cytosol] + Phosphatidylglycerophosphate (ditetradec-7-enoyl, n-C14:1) [periplasm] | several | - | WP_007191227.1 or WP_007192054.1 | -
Phosphatidylglycerophosphate transport via ABC system (n-C16:0, periplasm) | ATP [cytosol] + H2O [cytosol] + Phosphatidylglycerophosphate (dihexadecanoyl, n-C16:0) [cytosol] → ADP [cytosol] + H+ [cytosol] + Phosphate [cytosol] + Phosphatidylglycerophosphate (dihexadecanoyl, n-C16:0) [periplasm] | several | - | WP_007191227.1 or WP_007192054.1 | -
Phosphatidylglycerophosphate transport via ABC system (n-C16:1, periplasm) | ATP [cytosol] + H2O [cytosol] + Phosphatidylglycerophosphate (dihexadec-9-enoyl, n-C16:1) [cytosol] → ADP [cytosol] + H+ [cytosol] + Phosphate [cytosol] + Phosphatidylglycerophosphate (dihexadec-9-enoyl, n-C16:1) [periplasm] | several | - | WP_007191227.1 or WP_007192054.1 | -
Phosphatidylglycerophosphate transport via ABC system (n-C18:0, periplasm) | ATP [cytosol] + H2O [cytosol] + Phosphatidylglycerophosphate (dioctadecanoyl, n-C18:0) [cytosol] → ADP [cytosol] + H+ [cytosol] + Phosphate [cytosol] + Phosphatidylglycerophosphate (dioctadecanoyl, n-C18:0) [periplasm] | several | - | WP_007191227.1 or WP_007192054.1 | -
Phosphatidylglycerophosphate transport via ABC system (n-C18:1, periplasm) | ATP [cytosol] + H2O [cytosol] + Phosphatidylglycerophosphate (dioctadec-11-enoyl, n-C18:1) [cytosol] → ADP [cytosol] + H+ [cytosol] + Phosphate [cytosol] + Phosphatidylglycerophosphate (dioctadec-11-enoyl, n-C18:1) [periplasm] | several | - | WP_007191227.1 or WP_007192054.1 | -
Protoheme transport via ABC system (periplasm) | ATP [cytosol] + H2O [cytosol] + Protoheme [cytosol] → ADP [cytosol] + H+ [cytosol] + Phosphate [cytosol] + Protoheme [periplasm] | several | 3.6.3.41 | (WP_007191580.1 and WP_007191582.1 and WP_040729699.1) or (WP_007194275.1 and WP_007194276.1 and WP_007194277.1) | -
Inorganic diphosphatase (one proton translocation) (periplasm) | H2O [cytosol] + Diphosphate [cytosol] → 2 Phosphate [cytosol] + H+ [periplasm] | several | 3.6.1.1 | WP_007193974.1 | -
H+/Propionate symporter (periplasm) | H+ [periplasm] + Propionate (n-C3:0) [periplasm] → H+ [cytosol] + Propionate (n-C3:0) [cytosol] | several | - | WP_007195237.1 | -
Na+/Propionate symporter (periplasm) | Sodium [periplasm] + Propionate (n-C3:0) [periplasm] → Sodium [cytosol] + Propionate (n-C3:0) [cytosol] | several | - | WP_007195192.1 or WP_007195237.1 | -
3-phenylpropionate transport via proton symport, reversible (periplasm) | H+ [periplasm] + Phenylpropanoate [periplasm] ⇌ H+ [cytosol] + Phenylpropanoate [cytosol] | several | - | WP_040732269.1 | -
L-Prolinylglycine (Pro-Gly) transport via ABC system (periplasm) | ATP [cytosol] + H2O [cytosol] + L-Prolinylglycine [periplasm] → ADP [cytosol] + H+ [cytosol] + Phosphate [cytosol] + L-Prolinylglycine [cytosol] | several | - | - | -
Na+/Proline-L symporter (periplasm) | Sodium [periplasm] + L-Proline [periplasm] → Sodium [cytosol] + L-Proline [cytosol] | several | - | WP_007195192.1 | -
Putrescine transport via ABC system (periplasm) | ATP [cytosol] + H2O [cytosol] + Putrescine [periplasm] → ADP [cytosol] + H+ [cytosol] + Phosphate [cytosol] + Putrescine [cytosol] | several | 3.6.3.31 | WP_007194402.1 or (WP_007194691.1 and WP_007194692.1 and WP_007194693.1 and WP_007194694.1) | -
Pyruvate reversible transport via proton symport (periplasm) | H+ [periplasm] + Pyruvate [periplasm] ⇌ H+ [cytosol] + Pyruvate [cytosol] | several | - | WP_007195237.1 | -
Pyruvate transport via sodium symport | Sodium [periplasm] + Pyruvate [periplasm] → Sodium [cytosol] + Pyruvate [cytosol] | several | - | WP_007195237.1 | -
L-serine reversible transport via proton symport (periplasm) | H+ [periplasm] + L-Serine [periplasm] ⇌ H+ [cytosol] + L-Serine [cytosol] | several | - | - | -
D Tartrate facilitated transport periplasm | D-tartrate [periplasm] ⇌ D-tartrate [cytosol] | several | - | - | -
UHBZ1t LPAREN pp RPAREN | H+ [periplasm] + 4-Hydroxybenzoate [periplasm] ⇌ 4-Hydroxybenzoate [cytosol] + H+ [cytosol] | several | - | - | -
Cadmium (Cd+2) transport out via proton antiport (periplasm) | Cadmium [cytosol] + H+ [periplasm] + Potassium [periplasm] → H+ [cytosol] + Potassium [cytosol] + Cadmium [periplasm] | several | - | WP_007193398.1 and WP_007193451.1 and WP_007195444.1 and WP_083829191.1 | -
Ammonium transport out via K+ antiport (periplasm) | Potassium [cytosol] + Ammonium [periplasm] → Ammonium [cytosol] + Potassium [periplasm] | several | - | WP_040731495.1 | -
Cobalt transport out via proton antiporter (periplasm) | Co2+ [cytosol] + H+ [periplasm] + Potassium [periplasm] → H+ [cytosol] + Potassium [cytosol] + Co2+ [periplasm] | several | - | WP_007193398.1 and WP_007193451.1 and WP_007195444.1 and WP_083829191.1 | -
Iron(II) transport out via antiport (periplasm) | Fe2+ [cytosol] + H+ [periplasm] + Potassium [periplasm] → H+ [cytosol] + Potassium [cytosol] + Fe2+ [periplasm] | several | - | WP_007193398.1 and WP_007193451.1 and WP_007195444.1 and WP_083829191.1 | -
Iron (II) transport via ABC system (GTP) (periplasm) | GTP [cytosol] + H2O [cytosol] + Fe2+ [periplasm] → Fe2+ [cytosol] + GDP [cytosol] + H+ [cytosol] + Phosphate [cytosol] | several | - | WP_007194490.1 | -
Nickel transport out via antiport (periplasm) | Nickel [cytosol] + H+ [periplasm] + Potassium [periplasm] → H+ [cytosol] + Potassium [cytosol] + Nickel [periplasm] | several | - | WP_007193398.1 and WP_007193451.1 and WP_007195444.1 and WP_083829191.1 | -
Zinc transport out via antiport (periplasm) | Zinc [cytosol] + H+ [periplasm] + Potassium [periplasm] → H+ [cytosol] + Potassium [cytosol] + Zinc [periplasm] | several | - | WP_007193398.1 and WP_007193451.1 and WP_007195444.1 and WP_083829191.1 | -
Indole transport via proton symport, irreversible (periplasm) | H+ [cytosol] + Indole [cytosol] → H+ [periplasm] + Indole [periplasm] | several | - | WP_007191090.1 or (WP_007191090.1 and WP_007191091.1) or (WP_007191090.1 and WP_007191091.1 and WP_007194590.1) | -
Indole transport via proton symport, reversible (periplasm) | H+ [periplasm] + Indole [periplasm] ⇌ H+ [cytosol] + Indole [cytosol] | several | - | - | -

Subsystem: Transport, Inner Membrane